Pathway: Viral life cycle - HIV-1 - Providencia manganoxydans
KEGG pathway pmag03250
Organism: Providencia manganoxydans (Prokaryotes > Bacteria > Enterobacteria > Providencia)
The steps and any description are KEGG's general ones. This genome's genes are matched to them by orthology.
Only part of this genome's gene assignments is listed here.
Class: Genetic Information Processing > Information processing in viruses

Genes
* ppiA (JI723_01900): peptidyl-prolyl cis-trans isomerase A (cyclophilin A) [K03767; EC 5.2.1.8]
